One subsystem of AGORA2 Paraburkholderia sediminicola LMG 24238, a genome-scale metabolic model of Paraburkholderia sediminicola LMG 24238, version 2.01: 146 reactions and 111 genes.
Reactions are grouped by the subsystem they have in other AGORA2 strains.

reaction | equation | compartment | EC | gene rule | PMID
Demand for ATP, Cytosolic | ATP + H2O => ADP + H+ + phosphate | cytoplasm | - | - | -
DNA replication | => DNA replication | cytoplasm | - | unknown gene and BLT79_RS03030 and unknown gene and BLT79_RS06965 and unknown gene and BLT79_RS06955 and BLT79_RS14175 and BLT79_RS06960 and BLT79_RS12855 and BLT79_RS33055 and BLT79_RS10730 and BLT79_RS28485 and BLT79_RS00805 and (BLT79_RS32105 or BLT79_RS14420) and BLT79_RS10505 and BLT79_RS16280 and BLT79_RS07250 and BLT79_RS01565 and unknown gene and BLT79_RS07240 and unknown gene and BLT79_RS06525 and BLT79_RS10725 | -
Protein biosynthesis | => Protein biosynthesis | cytoplasm | - | BLT79_RS14185 and BLT79_RS00610 and BLT79_RS27845 and BLT79_RS27790 and BLT79_RS07275 and BLT79_RS27840 and BLT79_RS27720 and BLT79_RS19660 and (BLT79_RS27150 or BLT79_RS27190 or BLT79_RS18960) and BLT79_RS06950 and BLT79_RS32360 and BLT79_RS27775 and BLT79_RS27715 and BLT79_RS27830 and BLT79_RS27825 and BLT79_RS27785 and BLT79_RS27725 and BLT79_RS05590 and BLT79_RS05065 and BLT79_RS08735 and BLT79_RS00595 and BLT79_RS19685 and BLT79_RS32335 and BLT79_RS27835 and BLT79_RS24520 and BLT79_RS00605 and (BLT79_RS06285 or BLT79_RS12865) and BLT79_RS14055 and BLT79_RS08880 and BLT79_RS27730 and BLT79_RS02235 and BLT79_RS27805 and BLT79_RS19680 and BLT79_RS32365 and BLT79_RS00770 and BLT79_RS27795 and (BLT79_RS05380 or BLT79_RS23590) and BLT79_RS27800 and BLT79_RS27705 and BLT79_RS27815 and BLT79_RS02280 and BLT79_RS18965 and (BLT79_RS05225 or BLT79_RS21545) and BLT79_RS02285 and BLT79_RS05175 and BLT79_RS14075 and BLT79_RS05395 and BLT79_RS18865 and BLT79_RS03190 and BLT79_RS08740 and BLT79_RS18955 and BLT79_RS03205 and BLT79_RS27760 and BLT79_RS19675 and BLT79_RS19670 and BLT79_RS32370 and BLT79_RS24315 and BLT79_RS27745 and unknown gene and BLT79_RS24525 and BLT79_RS27820 and BLT79_RS27415 and BLT79_RS32340 and BLT79_RS14070 and BLT79_RS27755 and unknown gene and BLT79_RS02030 and BLT79_RS10165 and BLT79_RS27810 and BLT79_RS27780 and BLT79_RS15085 and BLT79_RS27765 and BLT79_RS21425 and BLT79_RS33420 and BLT79_RS27750 and BLT79_RS28510 and BLT79_RS27770 | -
RNA transcription | => RNA transcription | cytoplasm | - | unknown gene and BLT79_RS05820 and BLT79_RS03200 and unknown gene and BLT79_RS06945 and BLT79_RS32355 and (BLT79_RS18185 or BLT79_RS32350) and BLT79_RS27335 and (BLT79_RS12850 or BLT79_RS28770) and BLT79_RS27710 and BLT79_RS06745 and BLT79_RS16295 and unknown gene | -
Boundary reactions, cytoplasm, leaves the system: 4-Hydroxy-benzyl alcohol; 5-deoxyribose.
Boundary reactions, extracellular, both ways: meso-2,6-Diaminoheptanedioate; 2-Dehydro-3-deoxy-D-gluconate; 2-Hydroxyphenylacetate; Malonate; L-cysteate(1-); Acetate; Acetoacetate; N-acetyl-D-glucosamine; Adenosylcobalamin; 2-Oxoglutarate; L-alanyl-L-aspartate; L-alanyl-L-glutamine; L-alanyl-L-glutamate; L-alanylglycine; L-alanyl-L-histidine; L-alanyl-L-leucine; L-alanyl-L-threonine; Allantoin; L-arabinose; Arbutin; L-arginine; L-asparagine; arsenite; arsenate; L-aspartate; (R)-3-hydroxybutyrate; Butyrate; butanesulfonate; benzoate; Benzamide; calcium(2+); Cob(I)alamin; Cob(II)alamin; Cadmium; L-cysteinylglycine; Chloride; Carbon dioxide; Co2+; cytosine; Cu2+; laurate; 2-deoxy-D-ribose; Ethanolamine; ethanesulfonate; Fe2+; Fe3+; Ferrichrome; D-Fructose; Fumarate; D-Galactarate; D-Galactonate; galactitol; D-Galacturonate; D-Glucosamine; glycolaldehyde; D-glucose; D-glucarate(2-); D-glucuronate; L-glutamine; L-glutamate; Glycyl-L-asparagine; Glycyl-L-aspartate; glycine betaine; Glycerol; Glycerol 3-phosphate; Gly-Cys; Glycyl-L-glutamine; Glycyl-L-glutamate; Glycylleucine; Glycyl-L-methionine; Glycylphenylalanine; Glycylproline; Glycyl-L-tyrosine; proton; Water; hexanesulfonate; Hg2+; L-histidine; Hypoxanthine; L-isoleucine; Isethionic acid; potassium; D-lactate; L-lactate; L-leucine; L-lysine; L-malate; Maltose; Maltohexaose; maltotriose; D-Mannose; D-Methionine; L-methionine; L-methionyl-L-alanine; L-methionine-R-sulfoxide; L-Methionine Sulfoxide; magnesium; Mn2+; D-Mannitol; 3-(n-Morpholino)Propanesulfonic Acid; Menaquinone 7; methanesulfonate; Sodium; Ammonium; nickel; Nitrite; Nitrate; O2; octadecanoate (n-C18:0); Ornithine; oxalate(2-); Lead; L-phenylalanine; Protoheme; hydrogenphosphate; Diphosphate; L-proline; Putrescine; D-ribose; Salicin; D-glucitol; L-serine; sulfate; Spermidine; Succinate; Sucrose; sulfoacetate; Taurine; Thiamin; Trehalose; L-tryptophan; thiosulfate(2-); tetradecanoate (n-C14:0); L-tyrosine; uracil; L-valine; aldehydo-D-xylose; Zinc.
Boundary reactions, cytoplasm, both ways: Produced biomass; Peptidoglycan polymer (n-1 subunits).

Genes: BLT79_RS03030, BLT79_RS06965, BLT79_RS06955, BLT79_RS14175, BLT79_RS06960, BLT79_RS12855, BLT79_RS33055, BLT79_RS10730, BLT79_RS28485, BLT79_RS00805, BLT79_RS32105, BLT79_RS14420, BLT79_RS10505, BLT79_RS16280, BLT79_RS07250, BLT79_RS01565, BLT79_RS07240, BLT79_RS06525, BLT79_RS10725, BLT79_RS14185, BLT79_RS00610, BLT79_RS27845, BLT79_RS27790, BLT79_RS07275, BLT79_RS27840, BLT79_RS27720, BLT79_RS19660, BLT79_RS27150, BLT79_RS27190, BLT79_RS18960, BLT79_RS06950, BLT79_RS32360, BLT79_RS27775, BLT79_RS27715, BLT79_RS27830, BLT79_RS27825, BLT79_RS27785, BLT79_RS27725, BLT79_RS05590, BLT79_RS05065, BLT79_RS08735, BLT79_RS00595, BLT79_RS19685, BLT79_RS32335, BLT79_RS27835, BLT79_RS24520, BLT79_RS00605, BLT79_RS06285, BLT79_RS12865, BLT79_RS14055, BLT79_RS08880, BLT79_RS27730, BLT79_RS02235, BLT79_RS27805, BLT79_RS19680, BLT79_RS32365, BLT79_RS00770, BLT79_RS27795, BLT79_RS05380, BLT79_RS23590, BLT79_RS27800, BLT79_RS27705, BLT79_RS27815, BLT79_RS02280, BLT79_RS18965, BLT79_RS05225, BLT79_RS21545, BLT79_RS02285, BLT79_RS05175, BLT79_RS14075, BLT79_RS05395, BLT79_RS18865, BLT79_RS03190, BLT79_RS08740, BLT79_RS18955, BLT79_RS03205, BLT79_RS27760, BLT79_RS19675, BLT79_RS19670, BLT79_RS32370, BLT79_RS24315, BLT79_RS27745, BLT79_RS24525, BLT79_RS27820, BLT79_RS27415, BLT79_RS32340, BLT79_RS14070, BLT79_RS27755, BLT79_RS02030, BLT79_RS10165, BLT79_RS27810, BLT79_RS27780, BLT79_RS15085, BLT79_RS27765, BLT79_RS21425, BLT79_RS33420, BLT79_RS27750, BLT79_RS28510, BLT79_RS27770, BLT79_RS05820, BLT79_RS03200, BLT79_RS06945, BLT79_RS32355, BLT79_RS18185, BLT79_RS32350, BLT79_RS27335, BLT79_RS12850, BLT79_RS28770, BLT79_RS27710, BLT79_RS06745, BLT79_RS16295

Subsystem: Exchange/demand reaction